Organism: Rattus norvegicus (translated from human by orthology)
Evidence: text mining, prediction, high-throughput screens or automatic expansion of pathway diagrams; not curated as such by hand

Text-mined or predicted regulation:
Transcription factors without a cited paper, each regulates transcription of [this gene product]: A0A8I5ZMQ8, E2f4, Egr1, Fos, Foxa1, Gata3, Hnf4a, Mitf, Spi1, Tfap2c, Zfp263 [PAZAR, DoRothEA confidence D]; A6IYS9 [ReMap, DoRothEA confidence D]; Esr1, Ets1 [ENCODE-proximal, PAZAR, DoRothEA confidence D]; Six5 [ENCODE-proximal]

Target: Ranbp10
Identifier: D3Z7Z5